Organism: Brassica rapa
Source: MapMan bin assignment (PLAZA 5.0)

Genes assigned to this bin (1):
- BraA08t33169Z

MapMan bin: Photosynthesis > photophosphorylation > photosystem I > assembly and maintenance > assembly factor (PPD1)
Identifier: 1.1.4.3.2
Parent bin: Photosynthesis > photophosphorylation > photosystem I > assembly and maintenance
